Organism: Thermoanaerobacter wiegelii Rt8.B1. Proteins placed by automatic annotation (unreviewed entries).

Sub-pathway: 5-phospho-alpha-D-ribose 1-diphosphate from D-ribose 5-phosphate (route I)
Step 1 of 1: ribose-phosphate diphosphokinase (EC 2.7.6.1). Genes: prs (Thewi_2577, G2MU75)
  D-ribose 5-phosphate + ATP = 5-phospho-alpha-D-ribose 1-diphosphate + AMP + H(+) [RHEA:15609]

Not placed at a step:
Member: phosphopentomutase (EC 5.4.2.7). Genes: deoB (Thewi_0524, G2MQT6)
  2-deoxy-alpha-D-ribose 1-phosphate = 2-deoxy-D-ribose 5-phosphate [RHEA:27658]
  alpha-D-ribose 1-phosphate = D-ribose 5-phosphate [RHEA:18793]

Pathway: 5-phospho-alpha-D-ribose 1-diphosphate biosynthesis (metabolic intermediate biosynthesis) in Thermoanaerobacter wiegelii Rt8.B1.
